Alanine, aspartate and glutamate metabolism - Streptomyces profundus
KEGG pathway sprf00250
Organism: Streptomyces profundus (Prokaryotes > Bacteria > Actinomycetota > Streptomyces)
Projected from a reference pathway through KEGG orthologs, so not all of it need apply to this organism.
Class: Metabolism > Amino acid metabolism

## GABA (gamma-Aminobutyrate) shunt (module M00027, partly present)
1) L-Glutamate => 4-Aminobutanoate. Reaction R00261. No gene is listed for this step.
2) 4-Aminobutanoate <=> Succinate semialdehyde. 4-Aminobutanoate + 2-Oxoglutarate <=> Succinate semialdehyde + L-Glutamate (R01648, EC 2.6.1.19). Catalysed by 4-aminobutyrate aminotransferase / (S)-3-amino-2-methylpropionate transaminase / 5-aminovalerate transaminase: gabT (K4G22_24130).
3) Succinate semialdehyde => Succinate. Succinate semialdehyde + NAD+ + H2O <=> Succinate + NADH + H+ (R00713, EC 1.2.1.16). Catalysed by succinate-semialdehyde dehydrogenase / glutarate-semialdehyde dehydrogenase: K4G22_10475. Alternatively: Succinate semialdehyde + NADP+ + H2O <=> Succinate + NADPH + H+ (R00714, EC 1.2.1.16, 1.2.1.79). Catalysed by succinate-semialdehyde dehydrogenase / glutarate-semialdehyde dehydrogenase: K4G22_10475.

## Further reactions
* L-Glutamate <=> Ammonia + 2-Oxoglutarate. L-Glutamate + NAD+ + H2O <=> 2-Oxoglutarate + Ammonia + NADH + H+ (R00243, EC 1.4.1.2). Catalysed by glutamate dehydrogenase: K4G22_19075.
* L-Glutamate <=> Ammonia + 2-Oxoglutarate. L-Glutamate + NADP+ + H2O <=> 2-Oxoglutarate + Ammonia + NADPH + H+ (R00248, EC 1.4.1.13, 1.4.1.4). Catalysed by glutamate dehydrogenase (NADP+): gdhA (K4G22_26675); glutamate synthase (NADPH) large chain: gltB (K4G22_04835); glutamate synthase (NADPH) small chain: K4G22_04830.
* L-Glutamine + 2-Oxoglutarate => L-Glutamate. 2 L-Glutamate + NADP+ <=> L-Glutamine + 2-Oxoglutarate + NADPH + H+ (R00114, EC 1.4.1.13). Catalysed by glutamate synthase (NADPH) large chain: gltB; glutamate synthase (NADPH) small chain: K4G22_04830.
* L-Glutamate => L-Glutamine. ATP + L-Glutamate + Ammonia <=> ADP + Orthophosphate + L-Glutamine (R00253, EC 6.3.1.2). Catalysed by glutamine synthetase: glnA (K4G22_05665), K4G22_05710, glnA (K4G22_05835), K4G22_12025.
* L-Glutamine => Ammonia + L-Glutamate. L-Glutamine + H2O <=> L-Glutamate + Ammonia (R00256, EC 3.5.1.2, 6.3.5.5). Catalysed by glutaminase: K4G22_21270; carbamoyl-phosphate synthase large subunit: carB (K4G22_01405); carbamoyl-phosphate synthase small subunit: carA (K4G22_01410); phosphoribosylformylglycinamidine synthase subunit PurQ / glutaminase: purQ (K4G22_12850).
* L-Glutamine => Carbamoyl phosphate. 2 ATP + L-Glutamine + HCO3- + H2O <=> 2 ADP + Orthophosphate + L-Glutamate + Carbamoyl phosphate (R00575, EC 6.3.5.5). Catalysed by carbamoyl-phosphate synthase large subunit: carB; carbamoyl-phosphate synthase small subunit: carA.
* L-Glutamine => D-Glucosamine 6-phosphate. L-Glutamine + D-Fructose 6-phosphate <=> L-Glutamate + D-Glucosamine 6-phosphate (R00768, EC 2.6.1.16). Catalysed by glutamine---fructose-6-phosphate transaminase (isomerizing): K4G22_08450, glmS (K4G22_08755).
* L-Glutamine => 5-Phosphoribosylamine. 5-Phosphoribosylamine + Diphosphate + L-Glutamate <=> L-Glutamine + 5-Phospho-alpha-D-ribose 1-diphosphate + H2O (R01072, EC 2.4.2.14). Catalysed by amidophosphoribosyltransferase: purF (K4G22_12815).
* (S)-1-Pyrroline-5-carboxylate <=> L-Glutamate. (S)-1-Pyrroline-5-carboxylate + NAD+ + 2 H2O <=> L-Glutamate + NADH + H+ (R00707, EC 1.2.1.88). Catalysed by 1-pyrroline-5-carboxylate dehydrogenase: pruA (K4G22_23660).
* (S)-1-Pyrroline-5-carboxylate <=> L-Glutamate. (S)-1-Pyrroline-5-carboxylate + NADP+ + 2 H2O <=> L-Glutamate + NADPH + H+ (R00708, EC 1.2.1.88). Catalysed by 1-pyrroline-5-carboxylate dehydrogenase: pruA.
* L-Alanine <=> Pyruvate. L-Alanine + 2-Oxoglutarate <=> Pyruvate + L-Glutamate (R00258, EC 2.6.1.2). Catalysed by alanine-synthesizing transaminase: K4G22_09555.
* Pyruvate => L-Alanine. L-Alanine + NAD+ + H2O <=> Pyruvate + Ammonia + NADH + H+ (R00396, EC 1.4.1.1). Catalysed by alanine dehydrogenase: ald (K4G22_03815).
* L-Aspartate <=> Oxaloacetate. L-Aspartate + 2-Oxoglutarate <=> Oxaloacetate + L-Glutamate (R00355, EC 2.6.1.1). Catalysed by aspartate aminotransferase: K4G22_10915, K4G22_29260, K4G22_30560.
* L-Aspartate => Oxaloacetate. L-Aspartate + H2O + Oxygen <=> Oxaloacetate + Ammonia + Hydrogen peroxide (R00357, EC 1.4.3.16). Catalysed by L-aspartate oxidase: K4G22_16640.
* L-Aspartate <=> L-Asparagine. ATP + L-Aspartate + L-Glutamine + H2O <=> AMP + Diphosphate + L-Asparagine + L-Glutamate (R00578, EC 6.3.5.4). Catalysed by asparagine synthase (glutamine-hydrolysing): K4G22_15340, asnB (K4G22_30570).
* L-Aspartate => N6-(1,2-Dicarboxyethyl)-AMP. GTP + IMP + L-Aspartate <=> GDP + Orthophosphate + N6-(1,2-Dicarboxyethyl)-AMP (R01135, EC 6.3.4.4). Catalysed by adenylosuccinate synthase: K4G22_12945.
* N6-(1,2-Dicarboxyethyl)-AMP => Fumarate. N6-(1,2-Dicarboxyethyl)-AMP <=> Fumarate + AMP (R01083, EC 4.3.2.2). Catalysed by adenylosuccinate lyase: purB (K4G22_00370).
* L-Aspartate => N-Carbamoyl-L-aspartate. Carbamoyl phosphate + L-Aspartate <=> Orthophosphate + N-Carbamoyl-L-aspartate (R01397, EC 2.1.3.2). Catalysed by aspartate carbamoyltransferase catalytic subunit: K4G22_01425.
* L-Aspartate => N-(L-Arginino)succinate. ATP + L-Citrulline + L-Aspartate <=> AMP + Diphosphate + N-(L-Arginino)succinate (R01954, EC 6.3.4.5). Catalysed by argininosuccinate synthase: K4G22_01815.
* N-(L-Arginino)succinate => Fumarate. N-(L-Arginino)succinate <=> Fumarate + L-Arginine (R01086, EC 4.3.2.1). Catalysed by argininosuccinate lyase: argH (K4G22_01810).
